A KEGG organism pathway
Organism: Methylophaga marina (Prokaryotes > Bacteria > other Gammaproteobacteria > Methylophaga)
Genes are placed on KEGG's reference pathway by orthology. The organism may not use every step.

Interactions and regulation (reference wiring, genes placed by orthology)
  GCM100_10650 [cheA]/GCM100_22860 [cheA] activates cheY group (cheY, GCM100_07540 [cheY], GCM100_14530 [cheY], GCM100_22880 [cheY]), cheB1/cheB-2 and GCM100_20700 [cheV]/GCM100_26090 [cheV] by phosphorylation.
  cheB1/cheB-2 activates and inhibits mcp group (mcp, ctpL, GCM100_01770 [mcp], GCM100_03140 [mcp], GCM100_10550 [mcp], GCM100_10610 [mcp], GCM100_15570 [mcp], GCM100_19930 [mcp], GCM100_20830 [mcp], GCM100_22360 [mcp], GCM100_24460 [mcp], GCM100_28070 [mcp]) and aer by demethylation.
  aer activates the complex of cheW_1 group (cheW_1, cheW_2, GCM100_22800 [cheW], GCM100_22810 [cheW], GCM100_27020 [cheW]) + GCM100_10650 [cheA]/GCM100_22860 [cheA].
  mcp group activates the complex of cheW_1 group + GCM100_10650 [cheA]/GCM100_22860 [cheA].
  cheY group acts indirectly on the complex of fliN + fliM + fliG.
  The complex of fliN + fliM + fliG acts indirectly on the complex of motA-1 + motB_1/motB_2/GCM100_22830 [motB].
  cheD1 activates mcp group and aer.
  cheR/cheR-2 activates and inhibits mcp group and aer by methylation.
  cheZ inhibits cheY group by dephosphorylation.
  fliN inhibits cheY group by dephosphorylation.

Genes
  GCM100_01770: chemotaxis transducer [K03406]
  GCM100_03140: hypothetical protein [K03406]
  GCM100_10550: hypothetical protein [K03406]
  mcp (GCM100_10570): chemotaxis protein [K03406]
  GCM100_10610: hypothetical protein [K03406]
  GCM100_15570: hypothetical protein [K03406]
  ctpL (GCM100_19100): methyl-accepting chemotaxis protein CtpL [K03406]
  GCM100_19930: methyl-accepting chemotaxis protein [K03406]
  GCM100_20830: pili assembly chaperone [K03406]
  GCM100_22360: chemotaxis transducer [K03406]
  GCM100_24460: methyl-accepting chemotaxis protein [K03406]
  GCM100_28070: chemotaxis protein [K03406]
  aer (GCM100_03240): aerotaxis receptor Aer [K03776]
  GCM100_10650: chemotaxis protein CheA [K03407; EC 2.7.13.3]
  GCM100_22860: hypothetical protein [K03407; EC 2.7.13.3]
  cheW_1 (GCM100_04790): chemotaxis protein CheW [K03408]
  cheW_2 (GCM100_10640): chemotaxis protein CheW [K03408]
  GCM100_22800: chemotaxis protein CheW [K03408]
  GCM100_22810: hypothetical protein [K03408]
  GCM100_27020: hypothetical protein [K03408]
  GCM100_07540: response regulator [K03413]
  cheY (GCM100_10660): Fis family transcriptional regulator [K03413]
  GCM100_14530: response regulator [K03413]
  GCM100_22880: response regulator [K03413]
  cheZ (GCM100_22870): protein phosphatase CheZ [K03414]
  cheB1 (GCM100_10580): chemotaxis response regulator protein-glutamate methylesterase of group 1 operon [K03412; EC 3.1.1.61, 3.5.1.44]
  cheB-2 (GCM100_22850): chemotaxis response regulator protein-glutamate methylesterase [K03412; EC 3.1.1.61, 3.5.1.44]
  GCM100_20700: chemotaxis protein CheW [K03415]
  GCM100_26090: chemotaxis protein [K03415]
  cheD1 (GCM100_10590): putative chemoreceptor glutamine deamidase CheD 1 [K03411; EC 3.5.1.44]
  cheR (GCM100_10600): chemotaxis protein methyltransferase [K00575; EC 2.1.1.80]
  cheR-2 (GCM100_11250): chemotaxis protein CheR [K00575; EC 2.1.1.80]
  fliG (GCM100_10710): flagellar motor switch protein FliG [K02410]
  fliM (GCM100_22990): flagellar motor switch protein FliM [K02416]
  fliN (GCM100_22980): flagellar motor switch protein FliN [K02417]
  motA-1 (GCM100_22840): flagellar motor protein [K02556]
  motB_1 (GCM100_03740): flagellar motor protein MotB [K02557]
  motB_2 (GCM100_13890): flagellar motor protein MotB [K02557]
  GCM100_22830: flagellar motor protein MotD [K02557]

Name of this pathway: Bacterial chemotaxis - Methylophaga marina
KEGG pathway mmaf02030
Class: Cellular Processes > Cell motility
